Pathway: Fatty acid biosynthesis - Bradyrhizobium canariense
KEGG pathway bcan00061
Organism: Bradyrhizobium canariense (Prokaryotes > Bacteria > Alphaproteobacteria > Bradyrhizobium)
The steps and any description are KEGG's general ones. This genome's genes are matched to them by orthology.
Class: Metabolism > Lipid metabolism

Fatty acid biosynthesis, elongation (module M00083, complete in this genome):
Step 1: Acetyl-[acyl-carrier protein] + Malonyl-[acyl-carrier protein] => Acetoacetyl-[acp]. Acetyl-[acyl-carrier protein] + Malonyl-[acyl-carrier protein] <=> Acetoacetyl-[acp] + CO2 + Acyl-carrier protein (R04355, EC 2.3.1.179, 2.3.1.41). Catalysed by 3-oxoacyl-[acyl-carrier-protein] synthase I: fabB (BcanWSM471_00500); 3-oxoacyl-[acyl-carrier-protein] synthase II: fabF (BcanWSM471_11725), BcanWSM471_16470, BcanWSM471_16475, fabF (BcanWSM471_17720).
Step 2: Acetoacetyl-[acp] <=> (3R)-3-Hydroxybutanoyl-[acyl-carrier protein]. (3R)-3-Hydroxybutanoyl-[acyl-carrier protein] + NADP+ <=> Acetoacetyl-[acp] + NADPH + H+ (R04533, EC 1.1.1.100). Catalysed by 3-oxoacyl-[acyl-carrier protein] reductase: BcanWSM471_05520, BcanWSM471_05555, BcanWSM471_06265, BcanWSM471_06270, BcanWSM471_13085, fabG (BcanWSM471_17710), BcanWSM471_24960, BcanWSM471_33800.
Step 3: (3R)-3-Hydroxybutanoyl-[acyl-carrier protein] <=> But-2-enoyl-[acyl-carrier protein]. (3R)-3-Hydroxybutanoyl-[acyl-carrier protein] <=> But-2-enoyl-[acyl-carrier protein] + H2O (R04428, EC 4.2.1.59). Catalysed by 3-hydroxyacyl-[acyl-carrier protein] dehydratase / trans-2-decenoyl-[acyl-carrier protein] isomerase: fabA (BcanWSM471_00505), fabA (BcanWSM471_19015); 3-hydroxyacyl-[acyl-carrier-protein] dehydratase: BcanWSM471_16480, fabZ (BcanWSM471_21635).
Step 4: But-2-enoyl-[acyl-carrier protein] <=> Butyryl-[acp]. Butyryl-[acp] + NAD+ <=> But-2-enoyl-[acyl-carrier protein] + NADH + H+ (R04429, EC 1.3.1.9). Catalysed by enoyl-[acyl-carrier protein] reductase I: fabI (BcanWSM471_00495), fabI (BcanWSM471_12335), fabI (BcanWSM471_19405), fabI (BcanWSM471_28100). Alternatively: Butyryl-[acp] + NADP+ <=> But-2-enoyl-[acyl-carrier protein] + NADPH + H+ (R04430, EC 1.3.1.10). Catalysed by enoyl-[acyl-carrier protein] reductase I: fabI.
Step 5: Butyryl-[acp] + Malonyl-[acyl-carrier protein] => 3-Oxohexanoyl-[acp]. Butyryl-[acp] + Malonyl-[acyl-carrier protein] <=> 3-Oxohexanoyl-[acp] + CO2 + Acyl-carrier protein (R04952, EC 2.3.1.179, 2.3.1.41). Catalysed by 3-oxoacyl-[acyl-carrier-protein] synthase I: fabB; 3-oxoacyl-[acyl-carrier-protein] synthase II: fabF, BcanWSM471_16470, BcanWSM471_16475.
Step 6: 3-Oxohexanoyl-[acp] <=> (3R)-3-Hydroxyhexanoyl-[acyl-carrier protein]. (3R)-3-Hydroxyhexanoyl-[acyl-carrier protein] + NADP+ <=> 3-Oxohexanoyl-[acp] + NADPH + H+ (R04953, EC 1.1.1.100). Catalysed by 3-oxoacyl-[acyl-carrier protein] reductase: BcanWSM471_05520, BcanWSM471_05555, BcanWSM471_06265, BcanWSM471_06270, BcanWSM471_13085, fabG, BcanWSM471_24960, BcanWSM471_33800.
Step 7: (3R)-3-Hydroxyhexanoyl-[acyl-carrier protein] <=> trans-Hex-2-enoyl-[acp]. (3R)-3-Hydroxyhexanoyl-[acyl-carrier protein] <=> trans-Hex-2-enoyl-[acp] + H2O (R04954, EC 4.2.1.59). Catalysed by 3-hydroxyacyl-[acyl-carrier protein] dehydratase / trans-2-decenoyl-[acyl-carrier protein] isomerase: fabA; 3-hydroxyacyl-[acyl-carrier-protein] dehydratase: BcanWSM471_16480, fabZ.
Step 8: trans-Hex-2-enoyl-[acp] <=> Hexanoyl-[acp]. Hexanoyl-[acp] + NAD+ <=> trans-Hex-2-enoyl-[acp] + NADH + H+ (R04955, EC 1.3.1.9). Catalysed by enoyl-[acyl-carrier protein] reductase I: fabI. Alternatively: Hexanoyl-[acp] + NADP+ <=> trans-Hex-2-enoyl-[acp] + NADPH + H+ (R04956, EC 1.3.1.10). Catalysed by enoyl-[acyl-carrier protein] reductase I: fabI.
Step 9: Hexanoyl-[acp] + Malonyl-[acyl-carrier protein] => 3-Oxooctanoyl-[acp]. Hexanoyl-[acp] + Malonyl-[acyl-carrier protein] <=> 3-Oxooctanoyl-[acp] + CO2 + Acyl-carrier protein (R04957, EC 2.3.1.179, 2.3.1.41). Catalysed by 3-oxoacyl-[acyl-carrier-protein] synthase I: fabB; 3-oxoacyl-[acyl-carrier-protein] synthase II: fabF, BcanWSM471_16470, BcanWSM471_16475.
Step 10: 3-Oxooctanoyl-[acp] <=> (3R)-3-Hydroxyoctanoyl-[acyl-carrier protein]. (3R)-3-Hydroxyoctanoyl-[acyl-carrier protein] + NADP+ <=> 3-Oxooctanoyl-[acp] + NADPH + H+ (R04536, EC 1.1.1.100). Catalysed by 3-oxoacyl-[acyl-carrier protein] reductase: BcanWSM471_05520, BcanWSM471_05555, BcanWSM471_06265, BcanWSM471_06270, BcanWSM471_13085, fabG, BcanWSM471_24960, BcanWSM471_33800.
Step 11: (3R)-3-Hydroxyoctanoyl-[acyl-carrier protein] <=> trans-Oct-2-enoyl-[acp]. (3R)-3-Hydroxyoctanoyl-[acyl-carrier protein] <=> trans-Oct-2-enoyl-[acp] + H2O (R04537, EC 4.2.1.59). Catalysed by 3-hydroxyacyl-[acyl-carrier protein] dehydratase / trans-2-decenoyl-[acyl-carrier protein] isomerase: fabA; 3-hydroxyacyl-[acyl-carrier-protein] dehydratase: BcanWSM471_16480, fabZ.
Step 12: trans-Oct-2-enoyl-[acp] <=> Octanoyl-[acp]. Octanoyl-[acp] + NAD+ <=> trans-Oct-2-enoyl-[acp] + NADH + H+ (R04958, EC 1.3.1.9). Catalysed by enoyl-[acyl-carrier protein] reductase I: fabI. Alternatively: Octanoyl-[acp] + NADP+ <=> trans-Oct-2-enoyl-[acp] + NADPH + H+ (R04959, EC 1.3.1.10). Catalysed by enoyl-[acyl-carrier protein] reductase I: fabI.
Step 13: Octanoyl-[acp] + Malonyl-[acyl-carrier protein] => 3-Oxodecanoyl-[acp]. Octanoyl-[acp] + Malonyl-[acyl-carrier protein] <=> 3-Oxodecanoyl-[acp] + CO2 + Acyl-carrier protein (R04960, EC 2.3.1.179, 2.3.1.41). Catalysed by 3-oxoacyl-[acyl-carrier-protein] synthase I: fabB; 3-oxoacyl-[acyl-carrier-protein] synthase II: fabF, BcanWSM471_16470, BcanWSM471_16475.
Step 14: 3-Oxodecanoyl-[acp] <=> (3R)-3-Hydroxydecanoyl-[acyl-carrier protein]. (3R)-3-Hydroxydecanoyl-[acyl-carrier protein] + NADP+ <=> 3-Oxodecanoyl-[acp] + NADPH (R04534, EC 1.1.1.100). Catalysed by 3-oxoacyl-[acyl-carrier protein] reductase: BcanWSM471_05520, BcanWSM471_05555, BcanWSM471_06265, BcanWSM471_06270, BcanWSM471_13085, fabG, BcanWSM471_24960, BcanWSM471_33800.
Step 15: (3R)-3-Hydroxydecanoyl-[acyl-carrier protein] <=> trans-Dec-2-enoyl-[acp]. (3R)-3-Hydroxydecanoyl-[acyl-carrier protein] <=> trans-Dec-2-enoyl-[acp] + H2O (R04535, EC 4.2.1.59). Catalysed by 3-hydroxyacyl-[acyl-carrier protein] dehydratase / trans-2-decenoyl-[acyl-carrier protein] isomerase: fabA; 3-hydroxyacyl-[acyl-carrier-protein] dehydratase: BcanWSM471_16480, fabZ.
Step 16: trans-Dec-2-enoyl-[acp] <=> Decanoyl-[acp]. Decanoyl-[acp] + NAD+ <=> trans-Dec-2-enoyl-[acp] + NADH + H+ (R04961, EC 1.3.1.9). Catalysed by enoyl-[acyl-carrier protein] reductase I: fabI. Alternatively: Decanoyl-[acp] + NADP+ <=> trans-Dec-2-enoyl-[acp] + NADPH + H+ (R04962, EC 1.3.1.10). Catalysed by enoyl-[acyl-carrier protein] reductase I: fabI.
Step 17: Decanoyl-[acp] + Malonyl-[acyl-carrier protein] => 3-Oxododecanoyl-[acp]. Decanoyl-[acp] + Malonyl-[acyl-carrier protein] <=> 3-Oxododecanoyl-[acp] + CO2 + Acyl-carrier protein (R04963, EC 2.3.1.179, 2.3.1.41). Catalysed by 3-oxoacyl-[acyl-carrier-protein] synthase I: fabB; 3-oxoacyl-[acyl-carrier-protein] synthase II: fabF, BcanWSM471_16470, BcanWSM471_16475.
Step 18: 3-Oxododecanoyl-[acp] <=> (3R)-3-Hydroxydodecanoyl-[acyl-carrier protein]. (3R)-3-Hydroxydodecanoyl-[acyl-carrier protein] + NADP+ <=> 3-Oxododecanoyl-[acp] + NADPH + H+ (R04964, EC 1.1.1.100). Catalysed by 3-oxoacyl-[acyl-carrier protein] reductase: BcanWSM471_05520, BcanWSM471_05555, BcanWSM471_06265, BcanWSM471_06270, BcanWSM471_13085, fabG, BcanWSM471_24960, BcanWSM471_33800.
Step 19: (3R)-3-Hydroxydodecanoyl-[acyl-carrier protein] <=> trans-Dodec-2-enoyl-[acp]. (3R)-3-Hydroxydodecanoyl-[acyl-carrier protein] <=> trans-Dodec-2-enoyl-[acp] + H2O (R04965, EC 4.2.1.59). Catalysed by 3-hydroxyacyl-[acyl-carrier protein] dehydratase / trans-2-decenoyl-[acyl-carrier protein] isomerase: fabA; 3-hydroxyacyl-[acyl-carrier-protein] dehydratase: BcanWSM471_16480, fabZ.
Step 20: trans-Dodec-2-enoyl-[acp] <=> Dodecanoyl-[acyl-carrier protein]. Dodecanoyl-[acyl-carrier protein] + NAD+ <=> trans-Dodec-2-enoyl-[acp] + NADH + H+ (R04724, EC 1.3.1.9). Catalysed by enoyl-[acyl-carrier protein] reductase I: fabI. Alternatively: Dodecanoyl-[acyl-carrier protein] + NADP+ <=> trans-Dodec-2-enoyl-[acp] + NADPH + H+ (R04725, EC 1.3.1.10). Catalysed by enoyl-[acyl-carrier protein] reductase I: fabI.
Step 21: Dodecanoyl-[acyl-carrier protein] + Malonyl-[acyl-carrier protein] => 3-Oxotetradecanoyl-[acp]. Dodecanoyl-[acyl-carrier protein] + Malonyl-[acyl-carrier protein] <=> 3-Oxotetradecanoyl-[acp] + CO2 + Acyl-carrier protein (R04726, EC 2.3.1.179, 2.3.1.41). Catalysed by 3-oxoacyl-[acyl-carrier-protein] synthase I: fabB; 3-oxoacyl-[acyl-carrier-protein] synthase II: fabF, BcanWSM471_16470, BcanWSM471_16475.
Step 22: 3-Oxotetradecanoyl-[acp] <=> (3R)-3-Hydroxytetradecanoyl-[acyl-carrier protein]. (3R)-3-Hydroxytetradecanoyl-[acyl-carrier protein] + NADP+ <=> 3-Oxotetradecanoyl-[acp] + NADPH + H+ (R04566, EC 1.1.1.100). Catalysed by 3-oxoacyl-[acyl-carrier protein] reductase: BcanWSM471_05520, BcanWSM471_05555, BcanWSM471_06265, BcanWSM471_06270, BcanWSM471_13085, fabG, BcanWSM471_24960, BcanWSM471_33800.
Step 23: (3R)-3-Hydroxytetradecanoyl-[acyl-carrier protein] <=> trans-Tetradec-2-enoyl-[acp]. (3R)-3-Hydroxytetradecanoyl-[acyl-carrier protein] <=> trans-Tetradec-2-enoyl-[acp] + H2O (R04568, EC 4.2.1.59). Catalysed by 3-hydroxyacyl-[acyl-carrier protein] dehydratase / trans-2-decenoyl-[acyl-carrier protein] isomerase: fabA; 3-hydroxyacyl-[acyl-carrier-protein] dehydratase: BcanWSM471_16480, fabZ.
Step 24: trans-Tetradec-2-enoyl-[acp] <=> Tetradecanoyl-[acp]. Tetradecanoyl-[acp] + NAD+ <=> trans-Tetradec-2-enoyl-[acp] + NADH + H+ (R04966, EC 1.3.1.9). Catalysed by enoyl-[acyl-carrier protein] reductase I: fabI. Alternatively: Tetradecanoyl-[acp] + NADP+ <=> trans-Tetradec-2-enoyl-[acp] + NADPH + H+ (R04967, EC 1.3.1.10). Catalysed by enoyl-[acyl-carrier protein] reductase I: fabI.
Step 25: Tetradecanoyl-[acp] + Malonyl-[acyl-carrier protein] => 3-Oxohexadecanoyl-[acp]. Tetradecanoyl-[acp] + Malonyl-[acyl-carrier protein] <=> 3-Oxohexadecanoyl-[acp] + CO2 + Acyl-carrier protein (R04968, EC 2.3.1.179, 2.3.1.41). Catalysed by 3-oxoacyl-[acyl-carrier-protein] synthase I: fabB; 3-oxoacyl-[acyl-carrier-protein] synthase II: fabF, BcanWSM471_16470, BcanWSM471_16475.
Step 26: 3-Oxohexadecanoyl-[acp] <=> (3R)-3-Hydroxypalmitoyl-[acyl-carrier protein]. (3R)-3-Hydroxypalmitoyl-[acyl-carrier protein] + NADP+ <=> 3-Oxohexadecanoyl-[acp] + NADPH + H+ (R04543, EC 1.1.1.100). Catalysed by 3-oxoacyl-[acyl-carrier protein] reductase: BcanWSM471_05520, BcanWSM471_05555, BcanWSM471_06265, BcanWSM471_06270, BcanWSM471_13085, fabG, BcanWSM471_24960, BcanWSM471_33800.
Step 27: (3R)-3-Hydroxypalmitoyl-[acyl-carrier protein] <=> trans-Hexadec-2-enoyl-[acp]. (3R)-3-Hydroxypalmitoyl-[acyl-carrier protein] <=> trans-Hexadec-2-enoyl-[acp] + H2O (R04544, EC 4.2.1.59). Catalysed by 3-hydroxyacyl-[acyl-carrier protein] dehydratase / trans-2-decenoyl-[acyl-carrier protein] isomerase: fabA; 3-hydroxyacyl-[acyl-carrier-protein] dehydratase: BcanWSM471_16480, fabZ.
Step 28: trans-Hexadec-2-enoyl-[acp] <=> Hexadecanoyl-[acp]. Hexadecanoyl-[acp] + NAD+ <=> trans-Hexadec-2-enoyl-[acp] + NADH + H+ (R04969, EC 1.3.1.9). Catalysed by enoyl-[acyl-carrier protein] reductase I: fabI. Alternatively: Hexadecanoyl-[acp] + NADP+ <=> trans-Hexadec-2-enoyl-[acp] + NADPH + H+ (R04970, EC 1.3.1.10). Catalysed by enoyl-[acyl-carrier protein] reductase I: fabI.

Fatty acid biosynthesis, initiation (module M00082, complete in this genome):
Step 1: Acetyl-CoA <=> Malonyl-CoA. ATP + Acetyl-CoA + HCO3- <=> ADP + Orthophosphate + Malonyl-CoA (R00742, EC 6.4.1.2). Catalysed by acetyl-CoA carboxylase, biotin carboxylase subunit: accC (BcanWSM471_18810); acetyl-CoA carboxylase carboxyl transferase subunit alpha: BcanWSM471_02945; acetyl-CoA carboxylase carboxyl transferase subunit beta: accD (BcanWSM471_00630); acetyl-CoA carboxylase biotin carboxyl carrier protein: accB (BcanWSM471_18815).
Step 2: Malonyl-CoA => Malonyl-[acyl-carrier protein]. Malonyl-CoA + Acyl-carrier protein <=> CoA + Malonyl-[acyl-carrier protein] (R01626, EC 2.3.1.39). Catalysed by [acyl-carrier-protein] S-malonyltransferase: fabD (BcanWSM471_17705).
Step 3: From the substrate of step 1: Acetyl-CoA => Acetyl-[acyl-carrier protein]. Reaction R01624. No gene is listed for this step.
Step 4: Acetyl-[acyl-carrier protein] + Malonyl-[acyl-carrier protein] => Acetoacetyl-[acp]. Reaction R04355 (fabB, fabF, BcanWSM471_16470, BcanWSM471_16475), as in step 1 of module M00083.
- Alternative to steps 3-4: Acetyl-CoA + Malonyl-[acyl-carrier protein] => Acetoacetyl-[acp]. Acetyl-CoA + Malonyl-[acyl-carrier protein] <=> Acetoacetyl-[acp] + CoA + CO2 (R10707, EC 2.3.1.180). Catalysed by 3-oxoacyl-[acyl-carrier-protein] synthase III: BcanWSM471_22340.

Further reactions:
- Hexadecanoic acid => Palmitoyl-CoA. ATP + Hexadecanoic acid + CoA <=> AMP + Palmitoyl-CoA + Diphosphate (R01280, EC 6.2.1.3). Catalysed by long-chain-fatty-acid---CoA ligase: BcanWSM471_05315, pimA (BcanWSM471_05830), BcanWSM471_14045, BcanWSM471_26445, BcanWSM471_34235, BcanWSM471_34480, BcanWSM471_35860.
- Acyl-[acyl-carrier protein] + Malonyl-[acyl-carrier protein] => 3-Oxoacyl-[acyl-carrier protein]. Acyl-[acyl-carrier protein] + Malonyl-[acyl-carrier protein] <=> 3-Oxoacyl-[acyl-carrier protein] + CO2 + Acyl-carrier protein (R02768, EC 2.3.1.179, 2.3.1.41). Catalysed by 3-oxoacyl-[acyl-carrier-protein] synthase I: fabB; 3-oxoacyl-[acyl-carrier-protein] synthase II: fabF, BcanWSM471_16470, BcanWSM471_16475.
- 3-Oxoacyl-[acyl-carrier protein] <=> (3R)-3-Hydroxyacyl-[acyl-carrier protein]. (3R)-3-Hydroxyacyl-[acyl-carrier protein] + NADP+ <=> 3-Oxoacyl-[acyl-carrier protein] + NADPH + H+ (R02767, EC 1.1.1.100). Catalysed by 3-oxoacyl-[acyl-carrier protein] reductase: BcanWSM471_05520, BcanWSM471_05555, BcanWSM471_06265, BcanWSM471_06270, BcanWSM471_13085, fabG, BcanWSM471_24960, BcanWSM471_33800.
- (3R)-3-Hydroxyacyl-[acyl-carrier protein] <=> trans-2,3-Dehydroacyl-[acyl-carrier protein]. (3R)-3-Hydroxyacyl-[acyl-carrier protein] <=> trans-2,3-Dehydroacyl-[acyl-carrier protein] + H2O (R10208, EC 4.2.1.59). Catalysed by 3-hydroxyacyl-[acyl-carrier protein] dehydratase / trans-2-decenoyl-[acyl-carrier protein] isomerase: fabA; 3-hydroxyacyl-[acyl-carrier-protein] dehydratase: BcanWSM471_16480, fabZ.
- trans-2,3-Dehydroacyl-[acyl-carrier protein] <=> Acyl-[acyl-carrier protein]. Acyl-[acyl-carrier protein] + NAD+ <=> trans-2,3-Dehydroacyl-[acyl-carrier protein] + NADH + H+ (R01403, EC 1.3.1.9). Catalysed by enoyl-[acyl-carrier protein] reductase I: fabI.
- trans-2,3-Dehydroacyl-[acyl-carrier protein] <=> Acyl-[acyl-carrier protein]. Acyl-[acyl-carrier protein] + NADP+ <=> trans-2,3-Dehydroacyl-[acyl-carrier protein] + NADPH + H+ (R01404, EC 1.3.1.10). Catalysed by enoyl-[acyl-carrier protein] reductase I: fabI.
- Hexadecanoyl-[acp] + Malonyl-[acyl-carrier protein] => 3-Oxostearoyl-[acp]. Hexadecanoyl-[acp] + Malonyl-[acyl-carrier protein] <=> 3-Oxostearoyl-[acp] + Acyl-carrier protein + CO2 (R07762, EC 2.3.1.179, 2.3.1.41). Catalysed by 3-oxoacyl-[acyl-carrier-protein] synthase I: fabB; 3-oxoacyl-[acyl-carrier-protein] synthase II: fabF, BcanWSM471_16470, BcanWSM471_16475.
- 3-Oxostearoyl-[acp] <=> (3R)-3-Hydroxyoctadecanoyl-[acyl-carrier protein]. 3-Oxostearoyl-[acp] + NADPH + H+ <=> (3R)-3-Hydroxyoctadecanoyl-[acyl-carrier protein] + NADP+ (R07763, EC 1.1.1.100). Catalysed by 3-oxoacyl-[acyl-carrier protein] reductase: BcanWSM471_05520, BcanWSM471_05555, BcanWSM471_06265, BcanWSM471_06270, BcanWSM471_13085, fabG, BcanWSM471_24960, BcanWSM471_33800.
- (3R)-3-Hydroxyoctadecanoyl-[acyl-carrier protein] <=> (2E)-Octadecenoyl-[acp]. (3R)-3-Hydroxyoctadecanoyl-[acyl-carrier protein] <=> (2E)-Octadecenoyl-[acp] + H2O (R07764, EC 2.3.1.-, 4.2.1.-). Catalysed by 3-hydroxyacyl-[acyl-carrier-protein] dehydratase: BcanWSM471_16480, fabZ.
- (2E)-Octadecenoyl-[acp] <=> Octadecanoyl-[acyl-carrier protein]. (2E)-Octadecenoyl-[acp] + NADH + H+ <=> Octadecanoyl-[acyl-carrier protein] + NAD+ (R07765, EC 1.3.1.9). Catalysed by enoyl-[acyl-carrier protein] reductase I: fabI.
- trans-Dec-2-enoyl-[acp] <=> cis-Dec-3-enoyl-[acp] (R07639, EC 5.3.3.14). Catalysed by 3-hydroxyacyl-[acyl-carrier protein] dehydratase / trans-2-decenoyl-[acyl-carrier protein] isomerase: fabA.
- Long-chain fatty acid => Long-chain acyl-CoA. ATP + Long-chain fatty acid + CoA <=> AMP + Diphosphate + Long-chain acyl-CoA (R00390, EC 6.2.1.3). Catalysed by long-chain-fatty-acid---CoA ligase: BcanWSM471_05315, pimA, BcanWSM471_14045, BcanWSM471_26445, BcanWSM471_34235, BcanWSM471_34480, BcanWSM471_35860.

Other genes on the map:
- BcanWSM471_17715: acyl carrier protein [K02078]

Modules complete in this genome:
- beta-Oxidation, acyl-CoA synthesis (M00086)
- Fatty acid biosynthesis, initiation (M00082)
- Fatty acid biosynthesis, elongation (M00083)
